Pathway: Phenylalanine metabolism - Alligator mississippiensis (American alligator)
KEGG pathway amj00360
Organism: Alligator mississippiensis (American alligator) (Eukaryotes > Animals > Reptiles > Crocodylia)
Genes are placed on KEGG's reference pathway by orthology. The organism may not use every step.
Class: Metabolism > Amino acid metabolism

[Reactions]
- Phenylpyruvate <=> L-Phenylalanine. L-Phenylalanine + 2-Oxoglutarate <=> Phenylpyruvate + L-Glutamate (R00694, EC 2.6.1.1, 2.6.1.5). Catalysed by tyrosine aminotransferase: TAT (102557908); aspartate aminotransferase, cytoplasmic: GOT1 (102566110), GOT1L1 (102574829); aspartate aminotransferase, mitochondrial: GOT2 (102567555).
- Phenylpyruvate => 2-Hydroxyphenylacetate. Phenylpyruvate + Oxygen <=> 2-Hydroxyphenylacetate + CO2 (R01372, EC 1.13.11.27). Catalysed by 4-hydroxyphenylpyruvate dioxygenase: HPD (102571840).
- Phenylacetaldehyde <=> Phenylacetic acid. Phenylacetaldehyde + NAD+ + H2O <=> Phenylacetic acid + NADH + H+ (R02536, EC 1.2.1.5). Catalysed by aldehyde dehydrogenase (NAD(P)+): 102560126, ALDH3B1 (102560360), 102560807.
- Phenylacetaldehyde <=> Phenylacetic acid. Phenylacetaldehyde + NADP+ + H2O <=> Phenylacetic acid + NADPH + H+ (R02537, EC 1.2.1.5). Catalysed by aldehyde dehydrogenase (NAD(P)+): 102560126, ALDH3B1, 102560807.
- Phenylpyruvate <=> 2-Hydroxy-3-phenylpropenoate (R01378, EC 5.3.2.1). Catalysed by phenylpyruvate tautomerase: 102572055, MIF (102572281).
- L-Phenylalanine => Phenylpyruvate. L-Phenylalanine + H2O + Oxygen <=> Phenylpyruvate + Ammonia + Hydrogen peroxide (R00689, EC 1.4.3.2). Catalysed by L-amino-acid oxidase: 102565465, IL4I1 (102573609).
- L-Phenylalanine => Phenethylamine. L-Phenylalanine <=> Phenethylamine + CO2 (R00699, EC 4.1.1.28). Catalysed by aromatic-L-amino-acid/L-tryptophan decarboxylase: DDC (106736839).
- Phenethylamine <=> Phenylacetaldehyde. Phenethylamine + Oxygen + H2O <=> Phenylacetaldehyde + Ammonia + Hydrogen peroxide (R02613, EC 1.4.3.21, 1.4.3.4). Catalysed by monoamine oxidase: MAOA (102561407), MAOB (102561639); primary-amine oxidase: AOC3 (102568108), 102576651, 106737122.
- L-Phenylalanine => L-Tyrosine. Tetrahydrobiopterin + L-Phenylalanine + Oxygen <=> Dihydrobiopterin + L-Tyrosine + H2O (R01795, EC 1.14.16.1). Catalysed by phenylalanine-4-hydroxylase: PAH (102563310).
